UMP biosynthesis via de novo pathway in Lobosporangium transversale

Class: Pyrimidine metabolism. Proteins placed by automatic annotation (unreviewed entries).

Sub-pathway: (S)-dihydroorotate from bicarbonate
Step 2 of 3: aspartate carbamoyltransferase (EC 2.1.3.2); carbamoyl-phosphate synthase (glutamine-hydrolyzing) (EC 6.3.5.5); carbamoyl-phosphate synthase (ammonia) (EC 6.3.4.16); glutaminase (EC 3.5.1.2). Genes: BCR41DRAFT_426364 (A0A1Y2G7K2)
  carbamoyl phosphate + L-aspartate = N-carbamoyl-L-aspartate + phosphate + H(+) [RHEA:20013]
  hydrogencarbonate + L-glutamine + 2 ATP + H2O = carbamoyl phosphate + L-glutamate + 2 ADP + phosphate + 2 H(+) [RHEA:18633]
  hydrogencarbonate + NH4(+) + 2 ATP = carbamoyl phosphate + 2 ADP + phosphate + 2 H(+) [RHEA:18029]
  L-glutamine + H2O = L-glutamate + NH4(+) [RHEA:15889]

Sub-pathway: orotate from (S)-dihydroorotate (quinone route)
Step 1 of 1: dihydroorotate dehydrogenase (quinone) (EC 1.3.5.2). Genes: BCR41DRAFT_381208 (A0A1Y2GKY8)
  (S)-dihydroorotate + a quinone = orotate + a quinol [RHEA:30187]

Sub-pathway: UMP from orotate
Step 2 of 2: orotidine-5'-phosphate decarboxylase (EC 4.1.1.23). Genes: BCR41DRAFT_382225 (A0A1Y2GCX4)
  orotidine 5'-phosphate + H(+) = UMP + CO2 [RHEA:11596]

Not placed at a step:
Other members. Genes: BCR41DRAFT_365684 (A0A1Y2G7E5), BCR41DRAFT_358685 (A0A1Y2GJT0)
